incomplete reductive TCA cycle in Fistulifera solaris
Subsystem of phaeogem Fistulifera solaris, a genome-scale metabolic model of Fistulifera solaris. It holds 6 reactions and 34 genes.

reaction | equation | compartment | EC | gene rule | PMID
fumarate hydratase, class I | (S)-malate ⇌ fumarate + H2O | cytosol | - | (FisN_14Hh278 and FisN_14Lh278) or (FisN_9Hu360 and FisN_9Lh362 and FisN_UnNu106 and FisN_5Hu270) or (FisN_9Hh362) or (FisN_9Hu360 and FisN_9Lh362) or (FisN_4Lh585 and FisN_4Hh585) | -
succinate dehydrogenase (ubiquinone) cytochrome b560 subunit | a menaquinol + fumarate ⇌ succinate + a menaquinone | cytosol | - | (FisN_10Lh148 and FisN_10Hh148) or (FisN_11Lh010 and FisN_11Hh010) or (FisN_18Lh084 and FisN_18Hh084) or (FisN_24Hh229 and FisN_24Lh229) or (FisN_15Hh182 and FisN_15Lh182) or (FisN_17Hh111 and FisN_17Lh111) | -
succinyl-CoA synthetase beta subunit | succinate + CoA + ATP ⇌ succinyl-CoA + ADP + phosphate | cytosol | - | (FisN_9Hh080 and FisN_9Lh080) or (FisN_14Hh206 and FisN_14Lh206) | -
malate dehydrogenase | (S)-malate + NAD+ ⇌ oxaloacetate + NADH + H+ | cytosol | - | (FisN_17Hh116 and FisN_17Lh116) or (FisN_17Hh106 and FisN_17Lh106) | -
pyruvate-ferredoxin/flavodoxin oxidoreductase | pyruvate + CoA + 2 an oxidized ferredoxin [iron-sulfur] cluster ⇌ acetyl-CoA + CO2 + 2 a reduced ferredoxin [iron-sulfur] cluster + H+ | cytosol | - | FisN_11Lh327 and FisN_11Hh327 | -
pyruvate carboxylase | pyruvate + hydrogencarbonate + ATP → H+ + oxaloacetate + ADP + phosphate | cytosol | - | FisN_2Hh013 and FisN_2Hu028 and FisN_2Lh013 | -

Genes: FisN_14Hh278, FisN_14Lh278, FisN_9Hu360, FisN_9Lh362, FisN_UnNu106, FisN_5Hu270, FisN_9Hh362, FisN_4Lh585, FisN_4Hh585, FisN_17Hh116, FisN_17Lh116, FisN_17Hh106, FisN_17Lh106, FisN_11Lh327, FisN_11Hh327, FisN_2Hh013, FisN_2Hu028, FisN_2Lh013, FisN_10Lh148, FisN_10Hh148, FisN_11Lh010, FisN_11Hh010, FisN_18Lh084, FisN_18Hh084, FisN_24Hh229, FisN_24Lh229, FisN_15Hh182, FisN_15Lh182, FisN_17Hh111, FisN_17Lh111, FisN_9Hh080, FisN_9Lh080, FisN_14Hh206, FisN_14Lh206